One subsystem of AGORA2 Eubacterium plexicaudatum ASF492, a genome-scale metabolic model of Eubacterium plexicaudatum ASF492, version 2.01: 28 reactions and 31 genes.

reaction | equation | compartment | EC | gene rule | PMID
6-phospho-beta-glucosidase | H2O + Salicin 6-phosphate → 2-(Hydroxymethyl)phenol + D-Glucose 6-phosphate | cytosol | 3.2.1.86 | C823_RS05205 or C823_RS04680 or C823_RS21020 or C823_RS04285 or C823_RS02795 or C823_RS28365 or C823_RS28440 or C823_RS03950 or C823_RS14975 | -
alpha-D-Glucose 6-phosphate ketol-isomerase | D-Glucose 6-phosphate ⇌ beta-D-glucose 6-phosphate | cytosol | 5.3.1.9 | C823_RS12945 | -
beta-D-Glucose 6-phosphate ketol-isomerase | beta-D-glucose 6-phosphate ⇌ D-Fructose 6-phosphate | cytosol | 5.3.1.9 | C823_RS12945 | -
Phosphofructokinase | ATP + D-Fructose 6-phosphate → ADP + D-Fructose 1,6-bisphosphate + H+ | cytosol | 2.7.1.11 | C823_RS12105 or C823_RS19880 | -
Fructose-Bisphosphate Aldolase | D-Fructose 1,6-bisphosphate ⇌ Dihydroxyacetone phosphate + Glyceraldehyde 3-phosphate | cytosol | 4.1.2.13 | C823_RS22745 | -
Triose-Phosphate Isomerase | Dihydroxyacetone phosphate ⇌ Glyceraldehyde 3-phosphate | cytosol | 5.3.1.1 | C823_RS20630 | -
Glyceraldehyde-3-Phosphate Dehydrogenase | Glyceraldehyde 3-phosphate + NAD+ + phosphate ⇌ 3-Phospho-D-glyceroyl phosphate + H+ + NADH | cytosol | 1.2.1.12, 1.2.1.59 | C823_RS20620 | -
Acylphosphatase | 3-Phospho-D-glyceroyl phosphate + H2O → 3-Phospho-D-glycerate + H+ + phosphate | cytosol | 3.6.1.7 | C823_RS10025 | -
Phosphoglycerate Kinase | 3-Phospho-D-glycerate + ATP ⇌ 3-Phospho-D-glyceroyl phosphate + ADP | cytosol | 2.7.2.3 | C823_RS20625 | -
Phosphoglycerate Mutase | D-Glycerate 2-phosphate ⇌ 3-Phospho-D-glycerate | cytosol | 5.4.2.1, 5.4.2.11, 5.4.2.12 | C823_RS27900 | -
Fructose-Bisphosphatase | D-Fructose 1,6-bisphosphate + H2O → D-Fructose 6-phosphate + phosphate | cytosol | 3.1.3.11 | C823_RS06485 | -
Glucose-6-Phosphate Isomerase | D-Glucose 6-phosphate ⇌ D-Fructose 6-phosphate | cytosol | 5.3.1.9 | C823_RS12945 | -
Phosphoglucomutase | D-Glucose 1-phosphate ⇌ D-Glucose 6-phosphate | cytosol | 5.4.2.2, 5.4.2.5, 5.4.2.8 | - | -
Salicin 6 phosphate glucohydrolase | H2O + Salicin 6-phosphate → 2-(Hydroxymethyl)phenol + beta-D-glucose 6-phosphate | cytosol | 3.2.1.86 | C823_RS03950 or C823_RS14975 or C823_RS28365 or C823_RS28440 or C823_RS02795 or C823_RS04285 or C823_RS21020 or C823_RS04680 or C823_RS05205 | -
Arbutin 6-phosphate glucohydrolase | Arbutin 6-phosphate + H2O → D-Glucose 6-phosphate + Hydroquinone | cytosol | 3.2.1.86 | C823_RS04285 or C823_RS02795 or C823_RS28365 or C823_RS28440 or C823_RS05205 or C823_RS04680 or C823_RS21020 or C823_RS14975 or C823_RS03950 | -
Arbutin 6-phosphate glucohydrolase | Arbutin 6-phosphate + H2O → beta-D-glucose 6-phosphate + Hydroquinone | cytosol | 3.2.1.86 | C823_RS28365 or C823_RS28440 or C823_RS04285 or C823_RS02795 or C823_RS04680 or C823_RS21020 or C823_RS05205 or C823_RS03950 or C823_RS14975 | -
Acetyl Coenzyme A Synthetase | Acetate + ATP + CoA → Acetyl-CoA + AMP + Diphosphate | cytosol | 6.2.1.1 | - | -
6-phospho-beta-glucosidase | 6-Phospho-beta-D-glucosyl-(1,4)-D-glucose + H2O → D-Glucose 6-phosphate + D-glucose | cytosol | 3.2.1.86 | C823_RS28365 or C823_RS28440 or C823_RS04285 or C823_RS02795 or C823_RS04680 or C823_RS21020 or C823_RS05205 or C823_RS14975 or C823_RS03950 | -
aldose 1-epimerase (glucose), reversible | beta D-glucose ⇌ D-glucose | cytosol | 5.1.3.3 | C823_RS22655 | -
Hexokinase (D-Glucose:ATP) | ATP + D-glucose → ADP + D-Glucose 6-phosphate + H+ | cytosol | 2.7.1.1, 2.7.1.2 | C823_RS04590 or C823_RS14805 | -
Enolase | D-Glycerate 2-phosphate ⇌ H2O + Phosphoenolpyruvate | cytosol | 4.2.1.11 | - | -
Pyruvate Kinase | ADP + H+ + Phosphoenolpyruvate → ATP + Pyruvate | cytosol | 2.7.1.40 | C823_RS21525 or C823_RS04245 | -
L-Lactate Dehydrogenase | L-lactate + NAD+ ⇌ H+ + NADH + Pyruvate | cytosol | 1.1.1.27 | C823_RS22065 | -
Pyruvate,phosphate dikinase. | ATP + phosphate + Pyruvate → AMP + H+ + Phosphoenolpyruvate + Diphosphate | cytosol | 2.7.9.1 | C823_RS05840 | -
fructose-1-phosphate kinase | ATP + D-Fructose 1-phosphate → ADP + D-Fructose 1,6-bisphosphate + H+ | cytosol | 2.7.1.56 | unknown gene and C823_RS18165 | -
glucose-1-phosphate adenylyltransferase | ATP + D-Glucose 1-phosphate + H+ → ADP alpha-D-glucoside(2-) + Diphosphate | cytosol | 2.7.7.27 | C823_RS26175 and (C823_RS26170 or C823_RS24490 or C823_RS24485) | -
ATPD-glucose 6-phosphotransferase | ATP + beta D-glucose → ADP + beta-D-glucose 6-phosphate + H+ | cytosol | 2.7.1.1 | C823_RS14805 or C823_RS04590 | -
Phosphofructokinase | ATP + D-Tagatose 6-phosphate → ADP + H+ + D-Tagatose 1,6-biphosphate | cytosol | 2.7.1.11 | (unknown gene and C823_RS18165) or (C823_RS19880 or C823_RS12105) | -

Subsystem: Glycolysis/gluconeogenesis